Glycolysis / Gluconeogenesis - Fulvitalea axinellae
KEGG pathway fax00010
Organism: Fulvitalea axinellae (Prokaryotes > Bacteria > Bacteroidota > Fulvitalea)
Derived from the reference map by orthology, which does not show that the pathway is active here.
Class: Metabolism > Carbohydrate metabolism

Glycolysis (Embden-Meyerhof pathway), glucose => pyruvate (module M00001, complete in this genome):
Step 1: alpha-D-Glucose => alpha-D-Glucose 6-phosphate. ATP + alpha-D-Glucose <=> ADP + alpha-D-Glucose 6-phosphate (R01786, EC 2.7.1.2). Catalysed by glucokinase: FUAX_21900, FUAX_51130.
Step 2: alpha-D-Glucose 6-phosphate <=> D-Fructose 6-phosphate (R13199, EC 5.3.1.9). Catalysed by glucose-6-phosphate isomerase: pgi (FUAX_11010).
Step 3: D-Fructose 6-phosphate => D-Fructose 1,6-bisphosphate. ATP + D-Fructose 6-phosphate <=> ADP + D-Fructose 1,6-bisphosphate (R00756, EC 2.7.1.11). Catalysed by 6-phosphofructokinase 1: pfkA2 (FUAX_11570); ATP-dependent phosphofructokinase / diphosphate-dependent phosphofructokinase: pfp (FUAX_16560).
Step 4: D-Fructose 1,6-bisphosphate <=> Glycerone phosphate + D-Glyceraldehyde 3-phosphate (R01068, EC 4.1.2.13). Catalysed by fructose-bisphosphate aldolase, class II: FUAX_05330, fbaA (FUAX_21950); fructose-bisphosphate aldolase, class I: FUAX_46810.
Step 5: Glycerone phosphate <=> D-Glyceraldehyde 3-phosphate. D-Glyceraldehyde 3-phosphate <=> Glycerone phosphate (R01015, EC 5.3.1.1). Catalysed by triosephosphate isomerase (TIM): tpiA (FUAX_38210).
Step 6: D-Glyceraldehyde 3-phosphate <=> 3-Phospho-D-glyceroyl phosphate. D-Glyceraldehyde 3-phosphate + Orthophosphate + NAD+ <=> 3-Phospho-D-glyceroyl phosphate + NADH + H+ (R01061, EC 1.2.1.12). Catalysed by glyceraldehyde 3-phosphate dehydrogenase (phosphorylating): FUAX_21770.
Step 7: 3-Phospho-D-glyceroyl phosphate <=> 3-Phospho-D-glycerate. ATP + 3-Phospho-D-glycerate <=> ADP + 3-Phospho-D-glyceroyl phosphate (R01512, EC 2.7.2.3). Catalysed by phosphoglycerate kinase: pgk (FUAX_13870).
Step 8: 3-Phospho-D-glycerate <=> 2-Phospho-D-glycerate. 2-Phospho-D-glycerate <=> 3-Phospho-D-glycerate (R01518, EC 5.4.2.11, 5.4.2.12). Catalysed by 2,3-bisphosphoglycerate-dependent phosphoglycerate mutase: gpmA (FUAX_16390); 2,3-bisphosphoglycerate-independent phosphoglycerate mutase: gpmI (FUAX_01370).
Step 9: 2-Phospho-D-glycerate <=> Phosphoenolpyruvate. 2-Phospho-D-glycerate <=> Phosphoenolpyruvate + H2O (R00658, EC 4.2.1.11). Catalysed by enolase 1/2/3: eno_1 (FUAX_33520), eno_2 (FUAX_44150).
Step 10: Phosphoenolpyruvate => Pyruvate. ATP + Pyruvate <=> ADP + Phosphoenolpyruvate (R00200, EC 2.7.1.40). Catalysed by pyruvate kinase: pykA_1 (FUAX_08100), FUAX_15600, pykA_2 (FUAX_31030).

Gluconeogenesis, oxaloacetate => fructose-6P (module M00003, complete in this genome):
Step 1: Oxaloacetate => Phosphoenolpyruvate. ATP + Oxaloacetate <=> ADP + Phosphoenolpyruvate + CO2 (R00341, EC 4.1.1.49). Catalysed by phosphoenolpyruvate carboxykinase (ATP): pckA2 (FUAX_14270).
Step 2: Phosphoenolpyruvate <=> 2-Phospho-D-glycerate. Reaction R00658 (eno_1, eno_2), as in step 9 of module M00001.
Step 3: 2-Phospho-D-glycerate <=> 3-Phospho-D-glycerate. Reaction R01518 (gpmA, gpmI), as in step 8 of module M00001.
Step 4: 3-Phospho-D-glycerate <=> 3-Phospho-D-glyceroyl phosphate. Reaction R01512 (pgk), as in step 7 of module M00001.
Step 5: 3-Phospho-D-glyceroyl phosphate <=> D-Glyceraldehyde 3-phosphate. Reaction R01061 (FUAX_21770), as in step 6 of module M00001.
Step 6: D-Glyceraldehyde 3-phosphate <=> Glycerone phosphate. Reaction R01015 (tpiA), as in step 5 of module M00001.
Step 7: Glycerone phosphate + D-Glyceraldehyde 3-phosphate <=> D-Fructose 1,6-bisphosphate. Reaction R01068 (FUAX_05330, fbaA, FUAX_46810), as in step 4 of module M00001.
Step 8: D-Fructose 1,6-bisphosphate => D-Fructose 6-phosphate. D-Fructose 1,6-bisphosphate + H2O <=> D-Fructose 6-phosphate + Orthophosphate (R00762, EC 3.1.3.11). Catalysed by fructose-1,6-bisphosphatase I: fbp (FUAX_10880).

Pyruvate oxidation, pyruvate => acetyl-CoA (module M00307, complete in this genome):
Step 1: Pyruvate + Thiamin diphosphate => 2-(alpha-Hydroxyethyl)thiamine diphosphate. Pyruvate + Thiamin diphosphate <=> 2-(alpha-Hydroxyethyl)thiamine diphosphate + CO2 (R00014, EC 1.2.4.1). Catalysed by pyruvate dehydrogenase E1 component subunit alpha: pdhA (FUAX_01320); pyruvate dehydrogenase E1 component subunit beta: pdhB (FUAX_34850).
Step 2: 2-(alpha-Hydroxyethyl)thiamine diphosphate + Enzyme N6-(lipoyl)lysine <=> [Dihydrolipoyllysine-residue acetyltransferase] S-acetyldihydrolipoyllysine + Thiamin diphosphate (R03270, EC 1.2.4.1). Catalysed by pyruvate dehydrogenase E1 component subunit alpha: pdhA; pyruvate dehydrogenase E1 component subunit beta: pdhB.
Step 3: [Dihydrolipoyllysine-residue acetyltransferase] S-acetyldihydrolipoyllysine <=> Acetyl-CoA + Enzyme N6-(dihydrolipoyl)lysine. Acetyl-CoA + Enzyme N6-(dihydrolipoyl)lysine <=> CoA + [Dihydrolipoyllysine-residue acetyltransferase] S-acetyldihydrolipoyllysine (R02569, EC 2.3.1.12). Catalysed by pyruvate dehydrogenase E2 component (dihydrolipoyllysine-residue acetyltransferase): pdhC (FUAX_16510).
* Alternative to steps 1-3: Pyruvate => Acetyl-CoA. Pyruvate + CoA + NAD+ <=> Acetyl-CoA + CO2 + NADH + H+ (R00209, EC 1.2.1.104). Catalysed by pyruvate dehydrogenase E1 component subunit alpha: pdhA; pyruvate dehydrogenase E1 component subunit beta: pdhB; dihydrolipoyl dehydrogenase: lpdA2 (FUAX_31170), lpdA1 (FUAX_36210); pyruvate dehydrogenase E2 component (dihydrolipoyllysine-residue acetyltransferase): pdhC.
Step 4: Enzyme N6-(dihydrolipoyl)lysine <=> Enzyme N6-(lipoyl)lysine. Enzyme N6-(dihydrolipoyl)lysine + NAD+ <=> Enzyme N6-(lipoyl)lysine + NADH + H+ (R07618, EC 1.8.1.4). Catalysed by dihydrolipoyl dehydrogenase: lpdA2, lpdA1.

Further reactions:
* alpha-D-Glucose <=> beta-D-Glucose (R01602, EC 5.1.3.3). Catalysed by aldose 1-epimerase: galM (FUAX_46500).
* beta-D-Glucose => beta-D-Glucose 6-phosphate. ATP + beta-D-Glucose <=> ADP + beta-D-Glucose 6-phosphate (R01600, EC 2.7.1.2). Catalysed by glucokinase: FUAX_21900, FUAX_51130.
* alpha-D-Glucose 6-phosphate <=> beta-D-Glucose 6-phosphate (R02739, EC 5.3.1.9). Catalysed by glucose-6-phosphate isomerase: pgi.
* alpha-D-Glucose 6-phosphate <=> beta-D-Fructose 6-phosphate (R02740, EC 5.3.1.9). Catalysed by glucose-6-phosphate isomerase: pgi.
* D-Fructose 6-phosphate <=> D-Fructose 1,6-bisphosphate. Diphosphate + D-Fructose 6-phosphate <=> Orthophosphate + D-Fructose 1,6-bisphosphate (R00764, EC 2.7.1.90). Catalysed by ATP-dependent phosphofructokinase / diphosphate-dependent phosphofructokinase: pfp.
* Acetate => Acetyl-CoA. ATP + Acetate + CoA <=> AMP + Diphosphate + Acetyl-CoA (R00235, EC 6.2.1.1). Catalysed by acetyl-CoA synthetase: acsA (FUAX_46490).
* Acetaldehyde <=> Acetate. Acetaldehyde + NADP+ + H2O <=> Acetate + NADPH + H+ (R00711, EC 1.2.1.-). Catalysed by aldehyde dehydrogenase: aldA (FUAX_46310).
* Ethanol <=> Acetaldehyde. Ethanol + NAD+ <=> Acetaldehyde + NADH + H+ (R00754, EC 1.1.1.1). Catalysed by alcohol dehydrogenase: adh2 (FUAX_15930).
* D-Glucose 1-phosphate => alpha-D-Glucose. D-Glucose 1-phosphate + H2O <=> alpha-D-Glucose + Orthophosphate (R00947, EC 3.1.3.10). Catalysed by glucose-1-phosphatase: FUAX_26530.
* D-Glucose 1-phosphate <=> alpha-D-Glucose 6-phosphate (R00959, EC 5.4.2.2). Catalysed by phosphoglucomutase: FUAX_23340.

Modules complete in this genome:
* Glycolysis, core module involving three-carbon compounds (M00002)
* Gluconeogenesis, oxaloacetate => fructose-6P (M00003)
* Glycolysis (Embden-Meyerhof pathway), glucose => pyruvate (M00001)
* Pyruvate oxidation, pyruvate => acetyl-CoA (M00307)
